Xylene degradation - Nitrogeniibacter mangrovi
KEGG pathway azq00622
Organism: Nitrogeniibacter mangrovi (Prokaryotes > Bacteria > Betaproteobacteria > Nitrogeniibacter)
Derived from the reference map by orthology, which does not show that the pathway is active here.
Class: Metabolism > Xenobiotics biodegradation and metabolism

## Catechol meta-cleavage, catechol => acetyl-CoA / 4-methylcatechol => propanoyl-CoA (module M00569, complete in this genome)
1. Catechol => 2-Hydroxymuconate semialdehyde. Catechol + Oxygen <=> 2-Hydroxymuconate semialdehyde (R00816, EC 1.13.11.2). Catalysed by catechol 2,3-dioxygenase: G3580_00460, G3580_00555, G3580_08235, G3580_08240.
2. 2-Hydroxymuconate semialdehyde => 2-Hydroxymuconate. 2-Hydroxymuconate semialdehyde + NAD+ + H2O <=> 2-Hydroxymuconate + NADH + H+ (R02762, EC 1.2.1.85). Catalysed by aminomuconate-semialdehyde/2-hydroxymuconate-6-semialdehyde dehydrogenase: G3580_00530, G3580_08260.
3. 2-Hydroxymuconate <=> gamma-Oxalocrotonate (R03966, EC 5.3.2.6). Catalysed by 4-oxalocrotonate tautomerase: G3580_06650, G3580_06655.
4. gamma-Oxalocrotonate => 2-Hydroxy-2,4-pentadienoate. gamma-Oxalocrotonate <=> 2-Hydroxy-2,4-pentadienoate + CO2 (R02602, EC 4.1.1.77). Catalysed by 2-oxo-3-hexenedioate decarboxylase: dmpH (G3580_00540), dmpH (G3580_08285).
Alternative to steps 2-4: 2-Hydroxymuconate semialdehyde => 2-Hydroxy-2,4-pentadienoate. 2-Hydroxy-2,4-pentadienoate + Formate <=> 2-Hydroxymuconate semialdehyde + H2O (R02604, EC 3.7.1.9). Catalysed by 2-hydroxymuconate-semialdehyde hydrolase: G3580_08265.
5. 2-Hydroxy-2,4-pentadienoate => 4-Hydroxy-2-oxopentanoate. 2-Hydroxy-2,4-pentadienoate + H2O <=> 4-Hydroxy-2-oxopentanoate (R02601, EC 4.2.1.80). Catalysed by 2-oxopent-4-enoate/cis-2-oxohex-4-enoate hydratase: dmpE (G3580_00535), dmpE (G3580_08270).
6. 4-Hydroxy-2-oxopentanoate => Pyruvate + Acetaldehyde. Acetaldehyde + Pyruvate <=> 4-Hydroxy-2-oxopentanoate (R00750, EC 4.1.3.39). Catalysed by 4-hydroxy-2-oxovalerate/4-hydroxy-2-oxohexanoate aldolase: dmpG (G3580_00550), dmpG (G3580_08280).
7. Acetaldehyde <=> Acetyl-CoA. Acetaldehyde + CoA + NAD+ <=> Acetyl-CoA + NADH + H+ (R00228, EC 1.2.1.10). Catalysed by acetaldehyde/propanal dehydrogenase: G3580_00545, G3580_08275.
8. New starting compound: 4-Methylcatechol => 2-Hydroxy-5-methyl-cis,cis-muconic semialdehyde. 4-Methylcatechol + Oxygen <=> 2-Hydroxy-5-methyl-cis,cis-muconic semialdehyde (R05295, EC 1.13.11.2). Catalysed by catechol 2,3-dioxygenase: G3580_00460, G3580_00555, G3580_08235, G3580_08240.
9. 2-Hydroxy-5-methyl-cis,cis-muconic semialdehyde => 2-Hydroxy-5-methyl-cis,cis-muconate. 2-Hydroxy-5-methyl-cis,cis-muconic semialdehyde + NAD+ + H2O <=> 2-Hydroxy-5-methyl-cis,cis-muconate + NADH + H+ (R05353, EC 1.2.1.85). Catalysed by aminomuconate-semialdehyde/2-hydroxymuconate-6-semialdehyde dehydrogenase: G3580_00530, G3580_08260.
10. 2-Hydroxy-5-methyl-cis,cis-muconate <=> 2-Oxo-5-methyl-cis-muconate (R05389, EC 5.3.2.6). Catalysed by 4-oxalocrotonate tautomerase: G3580_06650, G3580_06655.
11. 2-Oxo-5-methyl-cis-muconate => 2-Hydroxy-cis-hex-2,4-dienoate. 2-Oxo-5-methyl-cis-muconate <=> 2-Hydroxy-cis-hex-2,4-dienoate + CO2 (R05374, EC 4.1.1.77). Catalysed by 2-oxo-3-hexenedioate decarboxylase: dmpH.
Alternative to steps 9-11: 2-Hydroxy-5-methyl-cis,cis-muconic semialdehyde => 2-Hydroxy-cis-hex-2,4-dienoate. 2-Hydroxy-5-methyl-cis,cis-muconic semialdehyde + H2O <=> Formate + 2-Hydroxy-cis-hex-2,4-dienoate (R05865, EC 3.7.1.9). Catalysed by 2-hydroxymuconate-semialdehyde hydrolase: G3580_08265.
12. 2-Hydroxy-cis-hex-2,4-dienoate => 4-Hydroxy-2-oxohexanoic acid. 2-Hydroxy-cis-hex-2,4-dienoate + H2O <=> 4-Hydroxy-2-oxohexanoic acid (R05864, EC 4.2.1.132). Catalysed by 2-oxopent-4-enoate/cis-2-oxohex-4-enoate hydratase: dmpE.
13. 4-Hydroxy-2-oxohexanoic acid => Pyruvate + Propanal. Propanal + Pyruvate <=> 4-Hydroxy-2-oxohexanoic acid (R05298, EC 4.1.3.43). Catalysed by 4-hydroxy-2-oxovalerate/4-hydroxy-2-oxohexanoate aldolase: dmpG.
14. Propanal <=> Propanoyl-CoA. Propanal + NAD+ + CoA <=> Propanoyl-CoA + NADH + H+ (R09097, EC 1.2.1.87). Catalysed by acetaldehyde/propanal dehydrogenase: G3580_00545, G3580_08275.

## Further reactions
2,3-Dihydroxytoluene => 2-Hydroxy-6-keto-2,4-heptadienoate. 2,3-Dihydroxytoluene + Oxygen <=> 2-Hydroxy-6-keto-2,4-heptadienoate (R04089, EC 1.13.11.2). Catalysed by catechol 2,3-dioxygenase: G3580_00460, G3580_00555, G3580_08235, G3580_08240.

## Modules complete in this genome
Catechol meta-cleavage, catechol => acetyl-CoA / 4-methylcatechol => propanoyl-CoA (M00569)
